Carbohydrate-active enzymes of one genome, by CAZy family (locus or protein name [GenBank protein]).
Glycoside Hydrolases (GH) in 87 proteins; GlycosylTransferases (GT) in 44 proteins; Polysaccharide Lyases (PL) in 8 proteins; Carbohydrate Esterases (CE) in 8 proteins; Carbohydrate-Binding Modules (CBM) in 10 proteins

GH1
  RIMD4001901_25090 [BGC28978.1]
  RIMD4001901_02780 [BGC26747.1]
  RIMD4001901_02070 [BGC26676.1]
  RIMD4001901_10410 [BGC27510.1]
  RIMD4001901_41770 (AscB) [BGC30646.1]
  RIMD4001901_10710 [BGC27540.1]
  RIMD4001901_32700 [BGC29739.1]
  RIMD4001901_44670 [BGC30936.1]
  RIMD4001901_01010 [BGC26570.1]
  RIMD4001901_13160 [BGC27785.1]
GH2
  RIMD4001901_37970 (LacZ) [BGC30266.1]
GH3
  RIMD4001901_00750 [BGC26544.1]
  RIMD4001901_36020 [BGC30071.1]
  RIMD4001901_30930 [BGC29562.1]
  RIMD4001901_32040 (NagZ) [BGC29673.1]
  RIMD4001901_41680 (BglX) [BGC30637.1]
GH4
  RIMD4001901_14770 [BGC27946.1]
  RIMD4001901_10800 [BGC27549.1]
  RIMD4001901_28770 (MelA) [BGC29346.1]
  RIMD4001901_09630 [BGC27432.1]
  RIMD4001901_10770 [BGC27546.1]
  RIMD4001901_18400 [BGC28309.1]
  RIMD4001901_30610 [BGC29530.1]
  RIMD4001901_45050 [BGC30974.1]
GH5
  RIMD4001901_25370 [BGC29006.1]
GH5+CBM35
  RIMD4001901_10400 [BGC27509.1]
GH8
  RIMD4001901_08440 (BcsZ) [BGC27313.1]
GH13
  RIMD4001901_08890 [BGC27358.1]
  RIMD4001901_15980 (TreC) [BGC28067.1]
  RIMD4001901_31620 (AmyA) [BGC29631.1]
GH18
  RIMD4001901_30290 [BGC29498.1]
GH23
  RIMD4001901_38350 (EmtA) [BGC30304.1]
  RIMD4001901_14250 [BGC27894.1]
  RIMD4001901_18020 (SltY) [BGC28271.1]
  RIMD4001901_45430 (MltF) [BGC31012.1]
  RIMD4001901_03490 (MltC) [BGC26818.1]
GH23+CBM50+CBM50
  RIMD4001901_20070 (MltD) [BGC28476.1]
GH24
  RIMD4001901_08290 [BGC27298.1]
  RIMD4001901_36510 (RrrD) [BGC30120.1]
GH28
  RIMD4001901_41670 [BGC30636.1]
  RIMD4001901_17420 [BGC28211.1]
  RIMD4001901_42350 [BGC30704.1]
GH31
  RIMD4001901_25130 [BGC28982.1]
  RIMD4001901_09660 (YicI) [BGC27435.1]
  RIMD4001901_29500 [BGC29419.1]
GH32
  RIMD4001901_18750 [BGC28344.1]
  RIMD4001901_12150 [BGC27684.1]
GH36
  RIMD4001901_05000 [BGC26969.1]
  RIMD4001901_30640 [BGC29533.1]
GH38
  RIMD4001901_02600 (Mngb_1) [BGC26729.1]
  RIMD4001901_11930 (Mngb_2) [BGC27662.1]
GH42
  RIMD4001901_25350 [BGC29004.1]
  RIMD4001901_15580 [BGC28027.1]
  RIMD4001901_30680 [BGC29537.1]
GH43
  RIMD4001901_19180 [BGC28387.1]
GH43+CBM91
  RIMD4001901_03800 [BGC26849.1]
  RIMD4001901_02490 [BGC26718.1]
GH51
  RIMD4001901_12700 [BGC27739.1]
GH67
  RIMD4001901_23940 (AguA) (fragment) [BGC28863.1]
GH73
  RIMD4001901_16730 (Flgj_1) [BGC28142.1]
  RIMD4001901_28500 (Flgj_2) [BGC29319.1]
GH77
  RIMD4001901_07530 (MalQ) [BGC27222.1]
GH78
  RIMD4001901_33810 [BGC29850.1]
  RIMD4001901_45450 [BGC31014.1]
GH88
  RIMD4001901_35370 [BGC30006.1]
  RIMD4001901_04000 [BGC26869.1]
  RIMD4001901_11790 [BGC27648.1]
  RIMD4001901_31630 [BGC29632.1]
  RIMD4001901_42060 [BGC30675.1]
GH91
  RIMD4001901_18740 [BGC28343.1]
GH102
  RIMD4001901_01620 (MltA) [BGC26631.1]
GH103
  RIMD4001901_00900 (MltB) [BGC26559.1]
GH105
  RIMD4001901_17220 [BGC28191.1]
  RIMD4001901_39470 [BGC30416.1]
  RIMD4001901_17410 [BGC28210.1]
  RIMD4001901_33860 [BGC29855.1]
GH127
  RIMD4001901_43480 [BGC30817.1]
GH154
  RIMD4001901_04020 [BGC26871.1]
  RIMD4001901_42040 (fragment) [BGC30673.1]
  RIMD4001901_35350 (fragment) [BGC30004.1]
GH186
  RIMD4001901_35570 [BGC30026.1]
  RIMD4001901_28210 (MdoG) [BGC29290.1]
GHnc
  RIMD4001901_08880 [BGC27357.1]
GT2
  RIMD4001901_41130 (WcaE) [BGC30582.1]
  RIMD4001901_28220 (MdoH) [BGC29291.1]
  RIMD4001901_09150 [BGC27384.1]
  RIMD4001901_08070 (ArnC) [BGC27276.1]
  RIMD4001901_41170 (WcaA) [BGC30586.1]
  RIMD4001901_38960 (PgaC) [BGC30365.1]
  RIMD4001901_27190 [BGC29188.1]
  RIMD4001901_40920 [BGC30561.1]
  RIMD4001901_08460 (BcsA) [BGC27315.1]
  RIMD4001901_40870 [BGC30556.1]
GT2+GTnc
  RIMD4001901_10170 [BGC27486.1]
GT4
  RIMD4001901_40900 (BshA) [BGC30559.1]
  RIMD4001901_41080 (WcaI) [BGC30577.1]
  RIMD4001901_09260 [BGC27395.1]
  RIMD4001901_41150 (WcaC) [BGC30584.1]
  RIMD4001901_40890 [BGC30558.1]
  RIMD4001901_17950 [BGC28264.1]
  RIMD4001901_41020 (WcaL) [BGC30571.1]
GT5
  RIMD4001901_07610 (GlgA) [BGC27230.1]
GT8
  RIMD4001901_09240 (WaaO) [BGC27393.1]
  RIMD4001901_09230 [BGC27392.1]
GT9
  RIMD4001901_09200 (RfaC) [BGC27389.1]
  RIMD4001901_09190 (RfaF) [BGC27388.1]
  RIMD4001901_09270 (RfaQ) [BGC27396.1]
GT19
  RIMD4001901_19840 (LpxB) [BGC28453.1]
GT25
  RIMD4001901_09220 [BGC27391.1]
GT26
  RIMD4001901_12880 (WecG) [BGC27757.1]
GT28
  RIMD4001901_18980 (MurG) [BGC28367.1]
GT30
  RIMD4001901_09280 (WaaA) [BGC27397.1]
GT35
  RIMD4001901_07540 (MalP) [BGC27223.1]
  RIMD4001901_07600 (GlgP) [BGC27229.1]
GT51
  RIMD4001901_07320 (MrcA) [BGC27201.1]
  RIMD4001901_19530 (MrcB) [BGC28422.1]
  RIMD4001901_45020 (PbpC) [BGC30971.1]
  RIMD4001901_05820 (MtgA) [BGC27051.1]
GT56
  RIMD4001901_12860 [BGC27755.1]
GT73
  RIMD4001901_35630 [BGC30032.1]
GT83
  RIMD4001901_08040 (ArnT) [BGC27273.1]
GT107+GT107
  RIMD4001901_17980 [BGC28267.1]
GT119
  RIMD4001901_18970 (FtsW) [BGC28366.1]
  RIMD4001901_23700 (MrdB) [BGC28839.1]
GT120
  RIMD4001901_12870 (WzyE) [BGC27756.1]
GT121
  RIMD4001901_09210 [BGC27390.1]
PL9
  RIMD4001901_11180 [BGC27587.1]
PL17
  RIMD4001901_27530 (fragment) [BGC29222.1]
  RIMD4001901_38710 [BGC30340.1]
PL22
  RIMD4001901_02190 (OgL) [BGC26688.1]
  RIMD4001901_02230 [BGC26692.1]
PL38
  RIMD4001901_38700 [BGC30339.1]
  RIMD4001901_38650 [BGC30334.1]
PL42
  RIMD4001901_10690 [BGC27538.1]
CE4
  RIMD4001901_37750 (PuuE) [BGC30244.1]
CE4+GH153
  RIMD4001901_38950 (PgaB) [BGC30364.1]
CE8
  RIMD4001901_24600 [BGC28929.1]
  RIMD4001901_33200 [BGC29789.1]
CE9
  RIMD4001901_44000 (Naga_3) [BGC30869.1]
  RIMD4001901_04950 (Naga_1) [BGC26964.1]
  RIMD4001901_23990 (Naga_2) [BGC28868.1]
CE11
  RIMD4001901_19040 (LpxC) [BGC28373.1]
CBM34+GH13
  RIMD4001901_21730 (MalZ) [BGC28642.1]
CBM48+GH13
  RIMD4001901_07640 (GlgB) [BGC27233.1]
  RIMD4001901_07630 (GlgX) [BGC27232.1]
CBM50
  RIMD4001901_39260 (MepM) [BGC30395.1]
  RIMD4001901_02640 (ActS) [BGC26733.1]
  RIMD4001901_01140 (NlpD) [BGC26583.1]

Name of this entry: Kluyvera georgiana RIMD 4001901.